Pira2
Organism: Rattus norvegicus

Ligands in cell-cell communication lists:
- Angptl2: listed by ConnectomeDB2025; inferred from the human pair; PMID 22660330
- Bst2 (Bone marrow stromal antigen 2): listed by ConnectomeDB2025; inferred from the human pair; PMID 19564354